EMBL GEMs Helicobacter cetorum MIT 99 5656: Respiratory chain
Organism: Helicobacter cetorum MIT 99 5656
6 reactions and 23 genes.
The model file names no subsystems; reactions are grouped by the subsystem or pathway that their identifiers have in BiGG, VMH, KEGG or MetaCyc, so a group may be only a fragment of its pathway.

1. FRDO, EC 1.18.1.2
   NADP+ + Reduced ferredoxin <-> H+ + NADPH + Oxidized ferredoxin  (cytosol)

2. BC10 new
   2 H+ [cytosol] + 2 Ferricytochrome c-553 [cytosol] + Menaquinol 6 [cytosol] -> 4 H+ [extracellular space] + Menaquinone 6 [cytosol] + 2 Ferrocytochrome c-553 [cytosol]
   Genes: WP_014659288.1 and WP_014659289.1 and WP_014659290.1 and WP_014660008.1

3. FADOX
   FADH2 + Menaquinone 6 -> FAD + Menaquinol 6  (cytosol)

4. HYDA1
   2 H+ [cytosol] + H2 [extracellular space] + Menaquinone 6 [cytosol] -> 2 H+ [extracellular space] + Menaquinol 6 [cytosol]
   Genes: WP_014658795.1 and WP_014658796.1 and WP_014658799.1 and WP_014658800.1

5. LDH D1
   D-Lactate + Menaquinone 6 -> Pyruvate + Menaquinol 6  (cytosol)
   Genes: WP_014660125.1

6. NDH 1
   3 H+ [cytosol] + NADPH [cytosol] + Menaquinone 6 [cytosol] -> NADP+ [cytosol] + 2 H+ [extracellular space] + Menaquinol 6 [cytosol]
   Genes: WP_014658642.1 and WP_014658643.1 and WP_014658644.1 and WP_014658645.1 and WP_014658646.1 and WP_014658647.1 and WP_014658648.1 and WP_014658649.1 and WP_014658650.1 and WP_014658651.1 and WP_014658652.1 and WP_014658653.1 and WP_014658654.1 and WP_014658655.1